Ribosome 50S subunit in Dehalobacterium formicoaceticum DMC

Genome GCF_002224645.1 (Clostridia); 33 of 33 orthologous groups present.

- RplA, Ribosomal protein L1 (COG0081): CEQ75_RS05660 (WP_089609458.1, 232 aa)
- RplB, Ribosomal protein L2 (COG0090): CEQ75_RS05730 (WP_089609471.1, 276 aa)
- RplC, Ribosomal protein L3 (COG0087): CEQ75_RS05715 (WP_089609468.1, 209 aa)
- RplD, Ribosomal protein L4 (COG0088): CEQ75_RS05720 (WP_089609469.1, 208 aa)
- RplE, Ribosomal protein L5 (COG0094): CEQ75_RS05775 (WP_089609480.1, 180 aa)
- RplF, Ribosomal protein L6P/L9E (COG0097): CEQ75_RS05790 (WP_089609483.1, 180 aa)
- RplI, Ribosomal protein L9 (COG0359): CEQ75_RS04025 (WP_089609185.1, 148 aa)
- RplJ, Ribosomal protein L10 (COG0244): CEQ75_RS05665 (WP_089609459.1, 175 aa)
- RplK, Ribosomal protein L11 (COG0080): CEQ75_RS05655 (WP_089609457.1, 141 aa)
- RplL, Ribosomal protein L7/L12 (COG0222): CEQ75_RS05670 (WP_089609460.1, 126 aa)
- RplM, Ribosomal protein L13 (COG0102): CEQ75_RS05890 (WP_242965453.1, 140 aa)
- RplN, Ribosomal protein L14 (COG0093): CEQ75_RS05765 (WP_089609478.1, 122 aa)
- RplO, Ribosomal protein L15 (COG0200): CEQ75_RS05810 (WP_089609487.1, 146 aa)
- RplP, Ribosomal protein L16/L10AE (COG0197): CEQ75_RS05750 (WP_089609475.1, 144 aa)
- RplQ, Ribosomal protein L17 (COG0203): CEQ75_RS05865 (WP_089609498.1, 112 aa)
- RplR, Ribosomal protein L18 (COG0256): CEQ75_RS05795 (WP_089609484.1, 120 aa)
- RplS, Ribosomal protein L19 (COG0335): CEQ75_RS14125 (WP_089611638.1, 113 aa)
- RplT, Ribosomal protein L20 (COG0292): CEQ75_RS13735 (WP_089611520.1, 118 aa)
- RplU, Ribosomal protein L21 (COG0261): CEQ75_RS00980 (WP_089608685.1, 103 aa)
- RplV, Ribosomal protein L22 (COG0091): CEQ75_RS05740 (WP_089609473.1, 113 aa)
- RplW, Ribosomal protein L23 (COG0089): CEQ75_RS05725 (WP_089609470.1, 95 aa)
- RplX, Ribosomal protein L24 (COG0198): CEQ75_RS05770 (WP_089609479.1, 109 aa)
- RplY, Ribosomal protein L25 (general stress protein Ctc) (COG1825): CEQ75_RS04365 (WP_089609242.1, 199 aa)
- RpmA, Ribosomal protein L27 (COG0211): CEQ75_RS00975 (WP_089608684.1, 88 aa)
- RpmB, Ribosomal protein L28 (COG0227): CEQ75_RS14465 (WP_089611790.1, 62 aa)
- RpmC, Ribosomal protein L29 (COG0255): CEQ75_RS05755 (WP_089609476.1, 67 aa)
- RpmD, Ribosomal protein L30/L7E (COG1841): CEQ75_RS05805 (WP_089609486.1, 62 aa)
- RpmE, Ribosomal protein L31 (COG0254): CEQ75_RS04575 (WP_089609277.1, 67 aa)
- RpmF, Ribosomal protein L32 (COG0333): CEQ75_RS14385 (WP_089611761.1, 59 aa)
- RpmG, Ribosomal protein L33 (COG0267): CEQ75_RS05640 (WP_089609454.1, 49 aa)
- RpmH, Ribosomal protein L34 (COG0230): CEQ75_RS03525 (WP_089609102.1, 44 aa)
- RpmI, Ribosomal protein L35 (COG0291): CEQ75_RS13740 (WP_089611521.1, 65 aa)
- RpmJ, Ribosomal protein L36 (COG0257): CEQ75_RS05840 (WP_089609493.1, 37 aa)
